A KEGG organism pathway
Organism: Kyrpidia spormannii (Prokaryotes > Bacteria > Bacilli > Kyrpidia)
The steps and any description are KEGG's general ones. This genome's genes are matched to them by orthology.

## Reactions
- 2-Hydroxy-2,4-pentadienoate => 4-Hydroxy-2-oxopentanoate. 2-Hydroxy-2,4-pentadienoate + H2O <=> 4-Hydroxy-2-oxopentanoate (R02601, EC 4.2.1.80). Catalysed by 2-keto-4-pentenoate hydratase: CVV65_10355, CVV65_11300.
- 4-Hydroxy-2-oxopentanoate => Pyruvate + Acetaldehyde. Acetaldehyde + Pyruvate <=> 4-Hydroxy-2-oxopentanoate (R00750, EC 4.1.3.39). Catalysed by 4-hydroxy-2-oxovalerate/4-hydroxy-2-oxohexanoate aldolase: dmpG (CVV65_10345), dmpG (CVV65_11290).
- Acetaldehyde => Acetyl-CoA. Acetaldehyde + CoA + NAD+ <=> Acetyl-CoA + NADH + H+ (R00228, EC 1.2.1.10). Catalysed by acetaldehyde dehydrogenase: CVV65_10350, CVV65_11295.
- 2-Hydroxymuconate <=> gamma-Oxalocrotonate (R03966, EC 5.3.2.6). Catalysed by 4-oxalocrotonate tautomerase: CVV65_10335, CVV65_11280.
- gamma-Oxalocrotonate => 2-Hydroxy-2,4-pentadienoate. gamma-Oxalocrotonate <=> 2-Hydroxy-2,4-pentadienoate + CO2 (R02602, EC 4.1.1.77). Catalysed by 2-oxo-3-hexenedioate decarboxylase: CVV65_10340, CVV65_11285.

Name of this pathway: Dioxin degradation - Kyrpidia spormannii
KEGG pathway kyr00621
Class: Metabolism > Xenobiotics biodegradation and metabolism

Dioxins and dioxin-like compounds, including PCDDs, PCDFs and PCBs, are persistent organic pollutants (POPs) that are resistant to environmental degradation. However, POPs can be degraded by certain microorganisms with acquisition of a novel set of enzymes, such as biphenyl degradation by Paraburkholderia xenovorans LB400 involving four novel enzymes encoded in operon-like structures. DDT, another POP, and carbazol are also known to be degraded in similar pathways.
